Fatty acid biosynthesis in Streptococcus agalactiae 2603V/R

Class: Lipid metabolism. Proteins placed by automatic annotation (unreviewed entries).

Member: 3-oxoacyl-[acyl-carrier-protein] reductase (EC 1.1.1.100). Genes: fabG (SAG0348, Q8E1K6)
  a (3R)-hydroxyacyl-[ACP] + NADP(+) = a 3-oxoacyl-[ACP] + NADPH + H(+) [RHEA:17397]
Member: beta-ketoacyl-[acyl-carrier-protein] synthase I (EC 2.3.1.41); beta-ketoacyl-[acyl-carrier-protein] synthase II (EC 2.3.1.179). Genes: fabF (SAG0349, Q8E1K5)
  a fatty acyl-[ACP] + malonyl-[ACP] + H(+) = a 3-oxoacyl-[ACP] + holo-[ACP] + CO2 [RHEA:22836]
  (9Z)-hexadecenoyl-[ACP] + malonyl-[ACP] + H(+) = 3-oxo-(11Z)-octadecenoyl-[ACP] + holo-[ACP] + CO2 [RHEA:55040]
Other members. Genes: accB (SAG0350, Q8E1K4), acpP (SAG0345, Q8E1K9), acpP-1 (SAG0023, Q8E2G5)
